A KEGG organism pathway
Organism: Microbacterium oryzae (Prokaryotes > Bacteria > Actinomycetota > Microbacterium)
Projected from a reference pathway through KEGG orthologs, so not all of it need apply to this organism.

[Genes]
* D7D94_07950: DNA-directed RNA polymerase subunit beta [K03043; EC 2.7.7.6]
* rpoC (D7D94_07945): DNA-directed RNA polymerase subunit beta' [K03046; EC 2.7.7.6]
* D7D94_07380: DNA-directed RNA polymerase subunit alpha [K03040; EC 2.7.7.6]
* D7D94_03860: DNA-directed RNA polymerase subunit omega [K03060; EC 2.7.7.6]

Name of this pathway: RNA polymerase - Microbacterium oryzae
KEGG pathway moj03020
Class: Genetic Information Processing > Transcription
